Cell cycle organisation > mitosis and meiosis > meiotic recombination > meiotic crossover > FANCM-MHF DNA remodeling complex > DNA translocase component FANCM
Anthoceros agrestis, MapMan bin assignment (PLAZA 5.0)

Identifier: 13.3.5.5.4.1
Parent bin: Cell cycle organisation > mitosis and meiosis > meiotic recombination > meiotic crossover > FANCM-MHF DNA remodeling complex

Genes assigned to this bin (1):
- AagrBONN_evm.TU.Sc2ySwM_228.534
